Organism: Gordonia sputi NBRC 100414. Proteins placed by automatic annotation (unreviewed entries).

Member: tRNA (guanine(46)-N(7))-methyltransferase (EC 2.1.1.33). Genes: trmB (GOSPT_086_00390, H5U2T3)
  guanosine(46) in tRNA + S-adenosyl-L-methionine = N(7)-methylguanosine(46) in tRNA + S-adenosyl-L-homocysteine [RHEA:42708]

Pathway: N(7)-methylguanine-tRNA biosynthesis (trna modification) in Gordonia sputi NBRC 100414.
